Ubiquitin mediated proteolysis - Pseudocercospora fijiensis
KEGG pathway pfj04120
Organism: Pseudocercospora fijiensis (Eukaryotes > Fungi > Ascomycetes > Dothideomycetes)
The steps and any description are KEGG's general ones. This genome's genes are matched to them by orthology.
Class: Genetic Information Processing > Folding, sorting and degradation

Protein ubiquitination plays an important role in eukaryotic cellular processes. It mainly functions as a signal for 26S proteasome dependent protein degradation. The addition of ubiquitin to proteins being degraded is performed by a reaction cascade consisting of three enzymes, named E1 (ubiquitin activating enzyme), E2 (ubiquitin conjugating enzyme), and E3 (ubiquitin ligase). Each E3 has specificity to its substrate, or proteins to be targeted by ubiquitination. Many E3s are discovered in eukaryotes and they are classified into four types: HECT type, U-box type, single RING-finger type, and multi-subunit RING-finger type. Multi-subunit RING-finger E3s are exemplified by cullin-Rbx E3s and APC/C. They consist of a RING-finger-containing subunit (RBX1 or RBX2) that functions to bind E2s, a scaffold-like cullin molecule, adaptor proteins, and a target recognizing subunit that binds substrates.

## Genes
MYCFIDRAFT_60610: hypothetical protein [K08770]
MYCFIDRAFT_132377: hypothetical protein [K02927]
MYCFIDRAFT_54296: hypothetical protein [K02977]
MYCFIDRAFT_144098: hypothetical protein [K03178; EC 6.2.1.45]
MYCFIDRAFT_188653: hypothetical protein [K10684; EC 6.2.1.45]
MYCFIDRAFT_96596: hypothetical protein [K10685; EC 6.2.1.45]
MYCFIDRAFT_50749: hypothetical protein [K10686; EC 6.2.1.64]
MYCFIDRAFT_70788: hypothetical protein [K10573; EC 2.3.2.23]
MYCFIDRAFT_196564: hypothetical protein [K06688; EC 2.3.2.23]
MYCFIDRAFT_86484: hypothetical protein [K06689; EC 2.3.2.23]
MYCFIDRAFT_64258: hypothetical protein [K10575; EC 2.3.2.23]
MYCFIDRAFT_53660: hypothetical protein [K04555; EC 2.3.2.23]
MYCFIDRAFT_76860: hypothetical protein [K10576; EC 2.3.2.23]
MYCFIDRAFT_210813: hypothetical protein [K10577]
MYCFIDRAFT_5907: hypothetical protein [K10578; EC 2.3.2.23]
MYCFIDRAFT_212736: hypothetical protein [K04554; EC 2.3.2.23]
MYCFIDRAFT_154883: hypothetical protein [K04649; EC 2.3.2.23]
MYCFIDRAFT_54433: hypothetical protein [K10579; EC 2.3.2.34]
MYCFIDRAFT_53827: hypothetical protein [K10580; EC 2.3.2.23]
MYCFIDRAFT_84921: hypothetical protein [K10581; EC 2.3.2.24]
MYCFIDRAFT_211615: hypothetical protein [K02207; EC 2.3.2.23]
MYCFIDRAFT_28388: hypothetical protein [K10583; EC 2.3.2.23]
MYCFIDRAFT_142521: hypothetical protein [K10688; EC 2.3.2.23, 2.3.2.25]
MYCFIDRAFT_75371: hypothetical protein [K10585; EC 2.3.2.23]
MYCFIDRAFT_135244: hypothetical protein [K10589; EC 2.3.2.26]
MYCFIDRAFT_55795: hypothetical protein [K10590; EC 2.3.2.26]
MYCFIDRAFT_163044: hypothetical protein [K10591; EC 2.3.2.26]
MYCFIDRAFT_86240: hypothetical protein [K10592; EC 2.3.2.26]
MYCFIDRAFT_214810: hypothetical protein [K10597; EC 2.3.2.27]
MYCFIDRAFT_204781: hypothetical protein [K09561; EC 2.3.2.27]
MYCFIDRAFT_82565: hypothetical protein [K10598; EC 5.2.1.8]
MYCFIDRAFT_84506: hypothetical protein [K10599; EC 2.3.2.27]
MYCFIDRAFT_188816: hypothetical protein [K04706; EC 2.3.2.-]
MYCFIDRAFT_209184: hypothetical protein [K10601; EC 2.3.2.27]
MYCFIDRAFT_88404: hypothetical protein [K03868; EC 2.3.2.32]
MYCFIDRAFT_53521: hypothetical protein [K03347]
MYCFIDRAFT_56437: hypothetical protein [K03094]
MYCFIDRAFT_148775: hypothetical protein [K03362]
MYCFIDRAFT_214822: hypothetical protein [K03362]
MYCFIDRAFT_114541: hypothetical protein [K03361]
MYCFIDRAFT_133857: hypothetical protein [K03361]
MYCFIDRAFT_202936: hypothetical protein [K10259]
MYCFIDRAFT_116570: hypothetical protein [K03360]
MYCFIDRAFT_87848: hypothetical protein [K03872]
MYCFIDRAFT_27461: hypothetical protein [K03869]
MYCFIDRAFT_162096: hypothetical protein [K10609]
MYCFIDRAFT_43692: hypothetical protein [K10610]
MYCFIDRAFT_31032: hypothetical protein [K10570]
MYCFIDRAFT_78504: hypothetical protein [K03358]
MYCFIDRAFT_45856: hypothetical protein [K03349]
MYCFIDRAFT_60989: hypothetical protein [K03363]
MYCFIDRAFT_201806: hypothetical protein [K03364]
MYCFIDRAFT_145370: hypothetical protein [K03348]
MYCFIDRAFT_65039: hypothetical protein [K03350]
MYCFIDRAFT_162497: hypothetical protein [K03352]
MYCFIDRAFT_203829: hypothetical protein [K03353]
MYCFIDRAFT_165155: hypothetical protein [K03355]
MYCFIDRAFT_23413: hypothetical protein [K03357]
